Dimethylallyl diphosphate biosynthesis in Sphingobium ummariense RL-3

Class: Isoprenoid biosynthesis. Proteins placed by automatic annotation (unreviewed entries).

Sub-pathway: dimethylallyl diphosphate from (2E)-4-hydroxy-3-methylbutenyl diphosphate
Step 1 of 1: 4-hydroxy-3-methylbut-2-enyl diphosphate reductase (EC 1.17.7.4). Genes: ispH (M529_13575, T0K4R9)
  isopentenyl diphosphate + 2 oxidized [2Fe-2S]-[ferredoxin] + H2O = (2E)-4-hydroxy-3-methylbut-2-enyl diphosphate + 2 reduced [2Fe-2S]-[ferredoxin] + 2 H(+) [RHEA:24488]
  dimethylallyl diphosphate + 2 oxidized [2Fe-2S]-[ferredoxin] + H2O = (2E)-4-hydroxy-3-methylbut-2-enyl diphosphate + 2 reduced [2Fe-2S]-[ferredoxin] + 2 H(+) [RHEA:24825]
